# Citrate cycle (TCA cycle) - Fulvivirga maritima
KEGG pathway fmm00020
Organism: Fulvivirga maritima (Prokaryotes > Bacteria > Bacteroidota > Fulvivirga)
Genes are placed on KEGG's reference pathway by orthology. The organism may not use every step.
Class: Metabolism > Carbohydrate metabolism

The citrate cycle (TCA cycle, Krebs cycle) is an important aerobic pathway for the final steps of the oxidation of carbohydrates and fatty acids. The cycle starts with acetyl-CoA, the activated form of acetate, derived from glycolysis and pyruvate oxidation for carbohydrates and from beta oxidation of fatty acids. The two-carbon acetyl group in acetyl-CoA is transferred to the four-carbon compound of oxaloacetate to form the six-carbon compound of citrate. In a series of reactions two carbons in citrate are oxidized to CO2 and the reaction pathway supplies NADH for use in the oxidative phosphorylation and other metabolic processes. The pathway also supplies important precursor metabolites including 2-oxoglutarate. At the end of the cycle the remaining four-carbon part is transformed back to oxaloacetate. According to the genome sequence data, many organisms seem to lack genes for the full cycle, but contain genes for specific segments.

Citrate cycle, first carbon oxidation, oxaloacetate => 2-oxoglutarate (module M00010, complete in this genome):
(1) Oxaloacetate + Acetyl-CoA <=> Citrate. Citrate + CoA <=> Acetyl-CoA + H2O + Oxaloacetate (R00351, EC 2.3.3.1). Catalysed by citrate synthase: LVD15_16750.
(2) Citrate <=> Isocitrate. Citrate <=> cis-Aconitate + H2O (R01325, EC 4.2.1.3). Catalysed by aconitate hydratase: LVD15_25305. Then: Isocitrate <=> cis-Aconitate + H2O (R01900, EC 4.2.1.3). Catalysed by aconitate hydratase: LVD15_25305. Alternatively: Citrate <=> Isocitrate (R01324, EC 4.2.1.3). Catalysed by aconitate hydratase: LVD15_25305.
(3) Isocitrate => 2-Oxoglutarate. Isocitrate + NADP+ <=> Oxalosuccinate + NADPH + H+ (R01899, EC 1.1.1.42). Catalysed by isocitrate dehydrogenase: LVD15_04960. Then: Oxalosuccinate <=> 2-Oxoglutarate + CO2 (R00268, EC 1.1.1.42). Catalysed by isocitrate dehydrogenase: LVD15_04960. Alternatively: Isocitrate + NADP+ <=> 2-Oxoglutarate + CO2 + NADPH + H+ (R00267, EC 1.1.1.42). Catalysed by isocitrate dehydrogenase: LVD15_04960.

Pyruvate oxidation, pyruvate => acetyl-CoA (module M00307, complete in this genome):
(1) Pyruvate + Thiamin diphosphate => 2-(alpha-Hydroxyethyl)thiamine diphosphate. Pyruvate + Thiamin diphosphate <=> 2-(alpha-Hydroxyethyl)thiamine diphosphate + CO2 (R00014, EC 1.2.4.1). Catalysed by pyruvate dehydrogenase E1 component subunit alpha: pdhA (LVD15_04940); pyruvate dehydrogenase E1 component subunit beta: LVD15_25235; pyruvate dehydrogenase E1 component: LVD15_20930.
(2) 2-(alpha-Hydroxyethyl)thiamine diphosphate + Enzyme N6-(lipoyl)lysine <=> [Dihydrolipoyllysine-residue acetyltransferase] S-acetyldihydrolipoyllysine + Thiamin diphosphate (R03270, EC 1.2.4.1). Catalysed by pyruvate dehydrogenase E1 component subunit alpha: pdhA; pyruvate dehydrogenase E1 component subunit beta: LVD15_25235; pyruvate dehydrogenase E1 component: LVD15_20930.
(3) [Dihydrolipoyllysine-residue acetyltransferase] S-acetyldihydrolipoyllysine <=> Acetyl-CoA + Enzyme N6-(dihydrolipoyl)lysine. Acetyl-CoA + Enzyme N6-(dihydrolipoyl)lysine <=> CoA + [Dihydrolipoyllysine-residue acetyltransferase] S-acetyldihydrolipoyllysine (R02569, EC 2.3.1.12). Catalysed by pyruvate dehydrogenase E2 component (dihydrolipoyllysine-residue acetyltransferase): LVD15_17805, LVD15_20925.
- Alternative to steps 1-3: Pyruvate => Acetyl-CoA. Pyruvate + CoA + NAD+ <=> Acetyl-CoA + CO2 + NADH + H+ (R00209, EC 1.2.1.104). Catalysed by pyruvate dehydrogenase E1 component subunit alpha: pdhA; pyruvate dehydrogenase E1 component subunit beta: LVD15_25235; pyruvate dehydrogenase E1 component: LVD15_20930; dihydrolipoyl dehydrogenase: lpdA (LVD15_06050), lpdA (LVD15_09050), LVD15_25775; pyruvate dehydrogenase E2 component (dihydrolipoyllysine-residue acetyltransferase): LVD15_17805, LVD15_20925.
(4) Enzyme N6-(dihydrolipoyl)lysine <=> Enzyme N6-(lipoyl)lysine. Enzyme N6-(dihydrolipoyl)lysine + NAD+ <=> Enzyme N6-(lipoyl)lysine + NADH + H+ (R07618, EC 1.8.1.4). Catalysed by dihydrolipoyl dehydrogenase: lpdA, LVD15_25775.

Citrate cycle (TCA cycle, Krebs cycle) (module M00009, partly present):
(1) Acetyl-CoA + Oxaloacetate <=> Citrate. Reaction R00351 (LVD15_16750), as in step 1 of module M00010.
(2) Citrate <=> Isocitrate. Reaction R01325 (LVD15_25305), as in step 2 of module M00010. Then: Reaction R01900 (LVD15_25305), as in step 2 of module M00010. Alternatively: Reaction R01324 (LVD15_25305), as in step 2 of module M00010.
(3) Isocitrate => 2-Oxoglutarate. Reaction R01899 (LVD15_04960), as in step 3 of module M00010. Then: Reaction R00268 (LVD15_04960), as in step 3 of module M00010. Alternatively: Reaction R00267 (LVD15_04960), as in step 3 of module M00010.
(4) 2-Oxoglutarate + Enzyme N6-(lipoyl)lysine => [Dihydrolipoyllysine-residue succinyltransferase] S-succinyldihydrolipoyllysine. 2-Oxoglutarate + Thiamin diphosphate <=> 3-Carboxy-1-hydroxypropyl-ThPP + CO2 (R00621, EC 1.2.4.2). Catalysed by 2-oxoglutarate dehydrogenase E1 component: LVD15_06030. Then: 3-Carboxy-1-hydroxypropyl-ThPP + Enzyme N6-(lipoyl)lysine <=> [Dihydrolipoyllysine-residue succinyltransferase] S-succinyldihydrolipoyllysine + Thiamin diphosphate (R03316, EC 1.2.4.2). Catalysed by 2-oxoglutarate dehydrogenase E1 component: LVD15_06030. Alternatively: 2-Oxoglutarate + Enzyme N6-(lipoyl)lysine <=> [Dihydrolipoyllysine-residue succinyltransferase] S-succinyldihydrolipoyllysine + CO2 (R01700, EC 1.2.4.2). Catalysed by 2-oxoglutarate dehydrogenase E1 component: LVD15_06030.
(5) [Dihydrolipoyllysine-residue succinyltransferase] S-succinyldihydrolipoyllysine <=> Succinyl-CoA + Enzyme N6-(dihydrolipoyl)lysine. Succinyl-CoA + Enzyme N6-(dihydrolipoyl)lysine <=> CoA + [Dihydrolipoyllysine-residue succinyltransferase] S-succinyldihydrolipoyllysine (R02570, EC 2.3.1.61). Catalysed by 2-oxoglutarate dehydrogenase E2 component (dihydrolipoamide succinyltransferase): odhB (LVD15_06035), LVD15_13775.
(6) Enzyme N6-(dihydrolipoyl)lysine <=> Enzyme N6-(lipoyl)lysine. Reaction R07618 (lpdA, LVD15_25775), as in step 4 of module M00307.
(7) Succinyl-CoA <=> Succinate. ATP + Succinate + CoA <=> ADP + Orthophosphate + Succinyl-CoA (R00405, EC 6.2.1.5). Catalysed by succinyl-CoA synthetase alpha subunit: sucD (LVD15_02295); succinyl-CoA synthetase beta subunit: sucC (LVD15_16290).
(8) Succinate <=> Fumarate. Quinone + Succinate <=> Hydroquinone + Fumarate (R02164, EC 1.3.5.1). Catalysed by succinate dehydrogenase flavoprotein subunit: LVD15_00540.
(9) Fumarate <=> (S)-Malate. (S)-Malate <=> Fumarate + H2O (R01082, EC 4.2.1.2). Catalysed by fumarate hydratase, class II: fumC (LVD15_08495).
(10) (S)-Malate <=> Oxaloacetate. (S)-Malate + NAD+ <=> Oxaloacetate + NADH + H+ (R00342, EC 1.1.1.37). Catalysed by malate dehydrogenase: mdh (LVD15_03100).

Further reactions:
- Oxaloacetate => Phosphoenolpyruvate. ATP + Oxaloacetate <=> ADP + Phosphoenolpyruvate + CO2 (R00341, EC 4.1.1.49). Catalysed by phosphoenolpyruvate carboxykinase (ATP): pckA (LVD15_18155).

Modules complete in this genome:
- Citrate cycle, first carbon oxidation, oxaloacetate => 2-oxoglutarate (M00010)
- Gluconeogenesis, oxaloacetate => fructose-6P (M00003)
- Pyruvate oxidation, pyruvate => acetyl-CoA (M00307)
